A KEGG organism pathway
Organism: Mycoplasmopsis columbinasalis (Prokaryotes > Bacteria > Mycoplasmatota > Mycoplasmopsis)
Genes are placed on KEGG's reference pathway by orthology. The organism may not use every step.

[Genes]
  NCTC10184_00550: Uncharacterised protein [K02040]
  dnaA (NCTC10184_00344): chromosomal replication initiator protein DnaA [K02313]

Name of this pathway: Two-component system - Mycoplasmopsis columbinasalis
KEGG pathway mcob02020
Class: Environmental Information Processing > Signal transduction
